# Pyrimidine metabolism - Aliiroseovarius crassostreae
KEGG pathway acro00240
Organism: Aliiroseovarius crassostreae (Prokaryotes > Bacteria > Alphaproteobacteria > Aliiroseovarius)
Derived from the reference map by orthology, which does not show that the pathway is active here.
Class: Metabolism > Nucleotide metabolism

Pyrimidine ribonucleotide biosynthesis, UMP => UDP/UTP,CDP/CTP (module M00052, complete in this genome):
Step 1: UMP <=> UDP. ATP + UMP <=> ADP + UDP (R00158, EC 2.7.4.22). Catalysed by uridylate kinase: pyrH (K3J57_06865).
Step 2: UDP <=> UTP. ATP + UDP <=> ADP + UTP (R00156, EC 2.7.4.6). Catalysed by nucleoside-diphosphate kinase: ndk (K3J57_05595).
Step 3: UTP => CTP. ATP + UTP + Ammonia <=> ADP + Orthophosphate + CTP (R00571, EC 6.3.4.2). Catalysed by CTP synthase: K3J57_08945. Alternatively: ATP + UTP + L-Glutamine + H2O <=> ADP + Orthophosphate + CTP + L-Glutamate (R00573, EC 6.3.4.2). Catalysed by CTP synthase: K3J57_08945.
Step 4: CTP <=> CDP. ATP + CDP <=> ADP + CTP (R00570, EC 2.7.4.6). Catalysed by nucleoside-diphosphate kinase: ndk.

De novo pyrimidine biosynthesis, glutamine (+ PRPP) => UMP (module M00051, partly present):
Step 1: L-Glutamine => Carbamoyl phosphate. 2 ATP + L-Glutamine + HCO3- + H2O <=> 2 ADP + Orthophosphate + L-Glutamate + Carbamoyl phosphate (R00575, EC 6.3.5.5). Catalysed by carbamoyl-phosphate synthase large subunit: carB (K3J57_11300); carbamoyl-phosphate synthase small subunit: carA (K3J57_10080).
Step 2: Carbamoyl phosphate => N-Carbamoyl-L-aspartate. Carbamoyl phosphate + L-Aspartate <=> Orthophosphate + N-Carbamoyl-L-aspartate (R01397, EC 2.1.3.2). Catalysed by aspartate carbamoyltransferase catalytic subunit: K3J57_11390.
Step 3: N-Carbamoyl-L-aspartate <=> (S)-Dihydroorotate. (S)-Dihydroorotate + H2O <=> N-Carbamoyl-L-aspartate (R01993, EC 3.5.2.3). Catalysed by dihydroorotase: pyrC (K3J57_09340), pyrC (K3J57_11370).
Step 4: (S)-Dihydroorotate <=> Orotate. (S)-Dihydroorotate + Quinone <=> Orotate + Hydroquinone (R01868, EC 1.3.5.2). Catalysed by dihydroorotate dehydrogenase: K3J57_03775.
Step 5: Orotate + 5-Phospho-alpha-D-ribose 1-diphosphate <=> Orotidine 5'-phosphate. Orotidine 5'-phosphate + Diphosphate <=> Orotate + 5-Phospho-alpha-D-ribose 1-diphosphate (R01870, EC 2.4.2.10). Catalysed by orotate phosphoribosyltransferase: pyrE (K3J57_04740), K3J57_09345.
Step 6: Orotidine 5'-phosphate => UMP. Orotidine 5'-phosphate <=> UMP + CO2 (R00965, EC 4.1.1.23). Catalysed by orotidine-5'-phosphate decarboxylase: pyrF (K3J57_12205).

Pyrimidine deoxyribonucleotide biosynthesis, UDP => dTTP (module M00938, partly present):
Step 1: UDP => dUDP. dUDP + Thioredoxin disulfide + H2O <=> Thioredoxin + UDP (R02018, EC 1.17.4.1). Catalysed by ribonucleoside-diphosphate reductase alpha chain: K3J57_07490, K3J57_10430.
Step 2: dUDP <=> dUTP. ATP + dUDP <=> ADP + dUTP (R02331, EC 2.7.4.6). Catalysed by nucleoside-diphosphate kinase: ndk.
Step 3: dUTP => dUMP. dUTP + H2O <=> dUMP + Diphosphate (R02100, EC 3.6.1.23). Catalysed by dUTP diphosphatase: dut (K3J57_02320).
Step 4: dUMP => dTMP. 5,10-Methylenetetrahydrofolate + dUMP + NADPH + H+ <=> Tetrahydrofolate + dTMP + NADP+ (R06613, EC 2.1.1.148). Catalysed by thymidylate synthase (FAD): thyX (K3J57_04425).
Step 5: dTMP => dTDP. ATP + dTMP <=> ADP + dTDP (R02094, EC 2.7.4.9). Catalysed by dTMP kinase: tmk (K3J57_06905).
Step 6: dTDP <=> dTTP. ATP + dTDP <=> ADP + dTTP (R02093, EC 2.7.4.6). Catalysed by nucleoside-diphosphate kinase: ndk.

Deoxyribonucleotide biosynthesis, ADP/GDP/CDP/UDP => dATP/dGTP/dCTP/dUTP (module M00053, partly present):
Step 1: ADP => dADP. dADP + Thioredoxin disulfide + H2O <=> Thioredoxin + ADP (R02017, EC 1.17.4.1). Catalysed by ribonucleoside-diphosphate reductase alpha chain: K3J57_07490, K3J57_10430.
Step 2: dADP => dATP. ATP + dADP <=> ADP + dATP (R01137, EC 2.7.4.6). Catalysed by nucleoside-diphosphate kinase: ndk.
Step 3: New starting compound: GDP => dGDP. dGDP + Thioredoxin disulfide + H2O <=> GDP + Thioredoxin (R02019, EC 1.17.4.1). Catalysed by ribonucleoside-diphosphate reductase alpha chain: K3J57_07490, K3J57_10430.
Step 4: dGDP => dGTP. ATP + dGDP <=> ADP + dGTP (R01857, EC 2.7.4.6). Catalysed by nucleoside-diphosphate kinase: ndk.
Step 5: New starting compound: CDP => dCDP. dCDP + Thioredoxin disulfide + H2O <=> Thioredoxin + CDP (R02024, EC 1.17.4.1). Catalysed by ribonucleoside-diphosphate reductase alpha chain: K3J57_07490, K3J57_10430.
Step 6: dCDP <=> dCTP. ATP + dCDP <=> ADP + dCTP (R02326, EC 2.7.4.6). Catalysed by nucleoside-diphosphate kinase: ndk.
Step 7: New starting compound: UDP => dUDP. Reaction R02018 (K3J57_07490, K3J57_10430), as in step 1 of module M00938.
Step 8: dUDP <=> dUTP. Reaction R02331 (ndk), as in step 2 of module M00938.

Further reactions:
Uracil => UMP. UMP + Diphosphate <=> Uracil + 5-Phospho-alpha-D-ribose 1-diphosphate (R00966, EC 2.4.2.9). Catalysed by uracil phosphoribosyltransferase: upp (K3J57_03680).
UMP => Uridine. UMP + H2O <=> Uridine + Orthophosphate (R00963, EC 3.1.3.5). Catalysed by 5'/3'-nucleotidase: surE (K3J57_04965); 5'-nucleotidase / UDP-sugar diphosphatase: K3J57_03805.
Uracil <=> Pseudouridine 5'-phosphate. Uracil + D-Ribose 5-phosphate <=> Pseudouridine 5'-phosphate + H2O (R01055, EC 4.2.1.70). Catalysed by pseudouridylate synthase: K3J57_06400.
dUMP => dUDP. ATP + dUMP <=> ADP + dUDP (R02098, EC 2.7.4.9). Catalysed by dTMP kinase: tmk.
dUMP => Deoxyuridine. dUMP + H2O <=> Deoxyuridine + Orthophosphate (R02102, EC 3.1.3.5, 3.1.3.89). Catalysed by 5'/3'-nucleotidase: surE; 5'-nucleotidase: K3J57_14340; 5'-nucleotidase / UDP-sugar diphosphatase: K3J57_03805.
Deoxyuridine => dUMP. ATP + Deoxyuridine <=> ADP + dUMP (R02099, EC 2.7.1.21). Catalysed by thymidine kinase: K3J57_01625.
Deoxyuridine <=> Uracil. Deoxyuridine + Orthophosphate <=> Uracil + 2-Deoxy-D-ribose 1-phosphate (R02484, EC 2.4.2.4). Catalysed by thymidine phosphorylase: deoA (K3J57_12400).
dTMP => Thymidine. dTMP + H2O <=> Thymidine + Orthophosphate (R01569, EC 3.1.3.5, 3.1.3.89). Catalysed by 5'/3'-nucleotidase: surE; 5'-nucleotidase: K3J57_14340; 5'-nucleotidase / UDP-sugar diphosphatase: K3J57_03805.
Thymidine => dTMP. ATP + Thymidine <=> ADP + dTMP (R01567, EC 2.7.1.21). Catalysed by thymidine kinase: K3J57_01625.
Thymidine <=> Thymine + 2-Deoxy-D-ribose 1-phosphate. Thymidine + Orthophosphate <=> Thymine + 2-Deoxy-D-ribose 1-phosphate (R01570, EC 2.4.2.4). Catalysed by thymidine phosphorylase: deoA.
dTTP => dTMP. dTTP + H2O <=> dTMP + Diphosphate (R11323, EC 3.6.1.9, 3.6.1.-). Catalysed by nucleoside triphosphate diphosphatase: mazG (K3J57_07555); nucleoside triphosphate pyrophosphatase: K3J57_09820, K3J57_13835.
UTP => UMP. UTP + H2O <=> UMP + Diphosphate (R00662, EC 3.6.1.9, 3.6.1.-). Catalysed by nucleoside triphosphate diphosphatase: mazG; nucleoside triphosphate pyrophosphatase: K3J57_09820, K3J57_13835.
CTP => CMP. CTP + H2O <=> CMP + Diphosphate (R00515, EC 3.6.1.9, 3.6.1.-). Catalysed by nucleoside triphosphate diphosphatase: mazG; nucleoside triphosphate pyrophosphatase: K3J57_09820, K3J57_13835.
CMP => Cytidine. CMP + H2O <=> Cytidine + Orthophosphate (R00511, EC 3.1.3.5). Catalysed by 5'/3'-nucleotidase: surE; 5'-nucleotidase / UDP-sugar diphosphatase: K3J57_03805.
CMP <=> CDP. ATP + CMP <=> ADP + CDP (R00512, EC 2.7.4.25). Catalysed by CMP/dCMP kinase: cmk (K3J57_10925).
dCMP => Deoxycytidine. dCMP + H2O <=> Deoxycytidine + Orthophosphate (R01664, EC 3.1.3.5, 3.1.3.89). Catalysed by 5'/3'-nucleotidase: surE; 5'-nucleotidase: K3J57_14340; 5'-nucleotidase / UDP-sugar diphosphatase: K3J57_03805.
dCMP <=> dCDP. ATP + dCMP <=> ADP + dCDP (R01665, EC 2.7.4.25). Catalysed by CMP/dCMP kinase: cmk.
2'-Deoxy-5-hydroxymethylcytidine-5'-diphosphate => 2'-Deoxy-5-hydroxymethylcytidine-5'-triphosphate. 2'-Deoxy-5-hydroxymethylcytidine-5'-diphosphate + ATP <=> 2'-Deoxy-5-hydroxymethylcytidine-5'-triphosphate + ADP (R00139, EC 2.7.4.6). Catalysed by nucleoside-diphosphate kinase: ndk.
Deoxycytidine => Deoxyuridine. Deoxycytidine + H2O <=> Deoxyuridine + Ammonia (R02485, EC 3.5.4.5). Catalysed by cytidine deaminase: cdd (K3J57_03665).
dCTP => dUTP. dCTP + H2O <=> dUTP + Ammonia (R02325, EC 3.5.4.13). Catalysed by dCTP deaminase: K3J57_04660.
Cytidine => Uridine. Cytidine + H2O <=> Uridine + Ammonia (R01878, EC 3.5.4.5). Catalysed by cytidine deaminase: cdd.
2',3'-Cyclic UMP => 3'-UMP. 2',3'-Cyclic UMP + H2O <=> 3'-UMP (R03538, EC 3.1.4.16). Catalysed by 2',3'-cyclic-nucleotide 2'-phosphodiesterase / 3'-nucleotidase: K3J57_11575; 2',3'-cyclic-nucleotide 2'-phosphodiesterase: K3J57_10465.
3'-UMP => Uridine. 3'-UMP + H2O <=> Uridine + Orthophosphate (R01877, EC 3.1.3.6). Catalysed by 2',3'-cyclic-nucleotide 2'-phosphodiesterase / 3'-nucleotidase: K3J57_11575; 5'/3'-nucleotidase: surE.
2',3'-Cyclic CMP => 3'-CMP. 2',3'-Cyclic CMP + H2O <=> 3'-CMP (R03929, EC 3.1.4.16). Catalysed by 2',3'-cyclic-nucleotide 2'-phosphodiesterase / 3'-nucleotidase: K3J57_11575; 2',3'-cyclic-nucleotide 2'-phosphodiesterase: K3J57_10465.
3'-CMP => Cytidine. 3'-CMP + H2O <=> Cytidine + Orthophosphate (R02370, EC 3.1.3.6). Catalysed by 2',3'-cyclic-nucleotide 2'-phosphodiesterase / 3'-nucleotidase: K3J57_11575; 5'/3'-nucleotidase: surE.

Modules complete in this genome:
Pyrimidine ribonucleotide biosynthesis, UMP => UDP/UTP,CDP/CTP (M00052)
